Protein biosynthesis > ribosome biogenesis > large ribosomal subunit (LSU) > LSU proteome > component RPL10
Tarenaya hassleriana, MapMan bin assignment (PLAZA 5.0)

Identifier: 17.1.2.1.9
Parent bin: Protein biosynthesis > ribosome biogenesis > large ribosomal subunit (LSU) > LSU proteome

Genes assigned to this bin (5):
- THA.LOC104824078
- THA.LOC104822920
- THA.LOC104801790
- THA.LOC104805151
- THA.LOC104822190
